Organism: Neptuniibacter caesariensis. Proteins placed by automatic annotation (unreviewed entries).

Member: molybdopterin synthase (EC 2.8.1.12). Genes: MED92_09096 (A0A7U8C540)
  2 [molybdopterin-synthase sulfur-carrier protein]-C-terminal-Gly-aminoethanethioate + cyclic pyranopterin phosphate + H2O = molybdopterin + 2 [molybdopterin-synthase sulfur-carrier protein]-C-terminal Gly-Gly + 2 H(+) [RHEA:26333]
Member: molybdopterin molybdotransferase (EC 2.10.1.1). Genes: MED92_18348 (A0A7U8C782), MED92_10164 (A0A7U8GT96)
  adenylyl-molybdopterin + molybdate = Mo-molybdopterin + AMP + H(+) [RHEA:35047]
Member: GTP 3',8-cyclase (EC 4.1.99.22). Genes: moaA (MED92_18358, A0A7U8GSK3)
  GTP + AH2 + S-adenosyl-L-methionine = (8S)-3',8-cyclo-7,8-dihydroguanosine 5'-triphosphate + 5'-deoxyadenosine + L-methionine + A + H(+) [RHEA:49576]
Member: cyclic pyranopterin monophosphate synthase (EC 4.6.1.17). Genes: moaC (MED92_18338, A0A7U8GSQ8)
  (8S)-3',8-cyclo-7,8-dihydroguanosine 5'-triphosphate = cyclic pyranopterin phosphate + diphosphate [RHEA:49580]
Other members. Genes: MED92_18333 (A0A7U8C7Z0), MED92_18353 (A0A7U8GSV8)

Pathway: molybdopterin biosynthesis (cofactor biosynthesis) in Neptuniibacter caesariensis.
